RNA processing > ribonuclease activities > RNA-dependent RNase P complex > component RPP25/POP6 or RPP20/POP7
Panicum hallii, MapMan bin assignment (PLAZA 5.0)

Identifier: 16.6.3.6
Parent bin: RNA processing > ribonuclease activities > RNA-dependent RNase P complex

Genes assigned to this bin (5):
Pahal.9G606500 Pahal.8G041600 Pahal.2G350300 Pahal.9G592500 Pahal.9G098400
